# Glycosphingolipid biosynthesis - ganglio series - Eulemur rufifrons (Bennett's brown lemur)
KEGG pathway eruf00604
Organism: Eulemur rufifrons (Bennett's brown lemur) (Eukaryotes > Animals > Mammals > Primates)
Projected from a reference pathway through KEGG orthologs, so not all of it need apply to this organism.
Only part of this genome's gene assignments is listed here.
Class: Metabolism > Glycan biosynthesis and metabolism

## Glycosphingolipid biosynthesis, ganglio series, LacCer => GT3 (module M00069, complete in this genome)
(1) Lactosylceramide => GM3. CMP-N-acetylneuraminate + Lactosylceramide <=> CMP + GM3 (R05937, EC 2.4.3.9). Catalysed by lactosylceramide alpha-2,3-sialyltransferase (sialyltransferase 9): ST3GAL5 (138399710).
(2) GM3 => GD3. CMP-N-acetylneuraminate + GM3 <=> CMP + GD3 (R05940, EC 2.4.3.8). Catalysed by alpha-N-acetylneuraminate alpha-2,8-sialyltransferase (sialyltransferase 8A): ST8SIA1 (138397181).
(3) GD3 => GT3. CMP-N-acetylneuraminate + GD3 <=> CMP + GT3 (R05947, EC 2.4.3.8). Catalysed by alpha-N-acetyl-neuraminate alpha-2,8-sialyltransferase (sialyltransferase 8E): ST8SIA5 (138383303); alpha-N-acetylneuraminate alpha-2,8-sialyltransferase (sialyltransferase 8A): ST8SIA1.

## Further reactions
* Lactosylceramide => GA2. UDP-N-acetyl-D-galactosamine + Lactosylceramide <=> UDP + GA2 (R05938, EC 2.4.1.92). Catalysed by (N-Acetylneuraminyl)-galactosylglucosylceramide N-acetylgalactosaminyltransferase: B4GALNT1 (138396584).
* GA2 => Asialo-GM1. UDP-D-galactose + GA2 <=> UDP + Asialo-GM1 (R05956, EC 2.4.1.62). Catalysed by ganglioside galactosyltransferase: B3GALT4 (138395319).
* Asialo-GM1 => GM1b. CMP-N-acetylneuraminate + Asialo-GM1 <=> CMP + GM1b (R05957, EC 2.4.3.2). Catalysed by beta-galactoside alpha-2,3-sialyltransferase (sialyltransferase 4A): ST3GAL1 (138381276); beta-galactoside alpha-2,3-sialyltransferase (sialyltransferase 4B): ST3GAL2 (138402083).
* GM1b => GD1c. CMP-N-acetylneuraminate + GM1b <=> CMP + GD1c (R05958). Catalysed by alpha-N-acetyl-neuraminate alpha-2,8-sialyltransferase (sialyltransferase 8E): ST8SIA5.
* GM1b => GD1a. CMP-N-acetylneuraminate + GM1b <=> CMP + GD1a (R05959, EC 2.4.3.7). Catalysed by N-acetylgalactosaminide alpha-2,6-sialyltransferase (sialyltransferase 7D): ST6GALNAC4 (138387597); N-acetylgalactosaminide alpha-2,6-sialyltransferase (sialyltransferase 7E): ST6GALNAC5 (138389619).
* GM3 => GM2. UDP-N-acetyl-D-galactosamine + GM3 <=> UDP + GM2 (R05939, EC 2.4.1.92). Catalysed by (N-Acetylneuraminyl)-galactosylglucosylceramide N-acetylgalactosaminyltransferase: B4GALNT1.
* GM2 => GM1. UDP-D-galactose + GM2 <=> UDP + GM1 (R05941, EC 2.4.1.62). Catalysed by ganglioside galactosyltransferase: B3GALT4.
* GM1 => GD1a. CMP-N-acetylneuraminate + GM1 <=> CMP + GD1a (R05942, EC 2.4.3.2). Catalysed by beta-galactoside alpha-2,3-sialyltransferase (sialyltransferase 4A): ST3GAL1; beta-galactoside alpha-2,3-sialyltransferase (sialyltransferase 4B): ST3GAL2.
* GD1a => GT1a. CMP-N-acetylneuraminate + GD1a <=> CMP + GT1a (R05943, EC 2.4.3.-). Catalysed by alpha-N-acetyl-neuraminate alpha-2,8-sialyltransferase (sialyltransferase 8E): ST8SIA5.
* GM1 => GM2. GM1 + H2O <=> GM2 + D-Galactose (R06010, EC 3.2.1.23). Catalysed by beta-galactosidase: GLB1 (138386759).
* GD3 => GD2. UDP-N-acetyl-D-galactosamine + GD3 <=> UDP + GD2 (R05946, EC 2.4.1.92). Catalysed by (N-Acetylneuraminyl)-galactosylglucosylceramide N-acetylgalactosaminyltransferase: B4GALNT1.
* GD2 => GD1b. UDP-D-galactose + GD2 <=> UDP + GD1b (R05948, EC 2.4.1.62). Catalysed by ganglioside galactosyltransferase: B3GALT4.
* GD1b => GT1b. CMP-N-acetylneuraminate + GD1b <=> CMP + GT1b (R05949, EC 2.4.3.2). Catalysed by beta-galactoside alpha-2,3-sialyltransferase (sialyltransferase 4A): ST3GAL1; beta-galactoside alpha-2,3-sialyltransferase (sialyltransferase 4B): ST3GAL2.
* GT1b => GQ1b. CMP-N-acetylneuraminate + GT1b <=> CMP + GQ1b (R05950, EC 2.4.99.-). Catalysed by alpha-N-acetyl-neuraminate alpha-2,8-sialyltransferase (sialyltransferase 8E): ST8SIA5.
* GT3 => GT2. UDP-N-acetyl-D-galactosamine + GT3 <=> UDP + GT2 (R05952, EC 2.4.1.92). Catalysed by (N-Acetylneuraminyl)-galactosylglucosylceramide N-acetylgalactosaminyltransferase: B4GALNT1.
* GT2 => GT1c. UDP-D-galactose + GT2 <=> UDP + GT1c (R05953, EC 2.4.1.62). Catalysed by ganglioside galactosyltransferase: B3GALT4.

## Other genes on the map
* SLC33A1 (138388009): MFS transporter, PAT family, solute carrier family 33 (acetyl-CoA transportor), member 1 [K03372; EC 2.3.1.-]

## Modules complete in this genome
* Glycosphingolipid biosynthesis, ganglio series, LacCer => GT3 (M00069)
